IMP biosynthesis via salvage pathway in Parahoeflea halophila

Class: Purine metabolism. Proteins placed by automatic annotation (unreviewed entries).

Sub-pathway: IMP from hypoxanthine
Step 1 of 1: hypoxanthine phosphoribosyltransferase (EC 2.4.2.8). Genes: SAMN05877838_1525 (A0A286IAJ8)
  GMP + diphosphate = guanine + 5-phospho-alpha-D-ribose 1-diphosphate [RHEA:25424]
  IMP + diphosphate = hypoxanthine + 5-phospho-alpha-D-ribose 1-diphosphate [RHEA:17973]
